MapMan bin: Cytoskeleton organisation > actin and tubulin folding > Prefoldin co-chaperone complex > component PFD6
Species: Oryza sativa ssp. japonica
Database: MapMan bin assignment (PLAZA 5.0)
Identifier: 20.3.2.6
Parent bin: Cytoskeleton organisation > actin and tubulin folding > Prefoldin co-chaperone complex

Genes assigned to this bin (1):
- LOC4328867 (prefoldin subunit 6)
